One subsystem of EMBL GEMs Fabibacter misakiensis SK 8, a genome-scale metabolic model of Fabibacter misakiensis SK 8: 3 reactions and 2 genes.
The model file names no subsystems; reactions are grouped by the subsystem or pathway that their identifiers have in BiGG, VMH, KEGG or MetaCyc, so a group may be only a fragment of its pathway.

reaction | equation | compartment | EC | gene rule | PMID
L-2,3,4,5-tetrahydrodipicolinate N2-acetyltransferase | Acetyl-CoA + H2O + 2,3,4,5-Tetrahydrodipicolinate => CoA + N-Acetyl-L-2-amino-6-oxopimelate | cytosol | 2.3.1.89 | WP_069836702.1 | -
E N-acetyl-L,L-diaminopimelate aminotransferase | L-Glutamate + N-Acetyl-L-2-amino-6-oxopimelate <=> 2-Oxoglutarate + N6-Acetyl-LL-2,6-diaminoheptanedioate | cytosol | 2.6.1.- | WP_069834655.1 | -
N-acetyl-L,L-diaminopimelate deacetylase | H2O + N6-Acetyl-LL-2,6-diaminoheptanedioate <=> LL-2,6-Diaminoheptanedioate + Acetate | cytosol | 3.5.1.47 | - | -

Genes: WP_069834655.1, WP_069836702.1

Subsystem: Lysine biosynthesis